Organism: Sulfitobacter undariae. Proteins placed by automatic annotation (unreviewed entries).

Member: gamma-glutamyltransferase (EC 2.3.2.2); glutathione gamma-glutamate hydrolase (EC 3.4.19.13). Genes: GGR95_003129 (A0A7W6EC45)
  an N-terminal (5-L-glutamyl)-[peptide] + an alpha-amino acid = 5-L-glutamyl amino acid + an N-terminal L-alpha-aminoacyl-[peptide] [RHEA:23904]
  an S-substituted glutathione + H2O = an S-substituted L-cysteinylglycine + L-glutamate [RHEA:59468]
  glutathione + H2O = L-cysteinylglycine + L-glutamate [RHEA:28807]

Pathway: glutathione metabolism (sulfur metabolism) in Sulfitobacter undariae.
